4 hydroxyphenylacetate catabolism in Rubidibacter lacunae KORDI 51 2
Subsystem of EMBL GEMs Rubidibacter lacunae KORDI 51 2, a genome-scale metabolic model of Rubidibacter lacunae KORDI 51 2. It holds 6 reactions and 2 genes.
The model file names no subsystems; reactions are grouped by the subsystem or pathway that their identifiers have in BiGG, VMH, KEGG or MetaCyc, so a group may be only a fragment of its pathway.

1. 4 hydroxyphenylacetate 3 monooxygenase FADH2 (4HOXPACMOF), EC 1.14.14.9
   Flavin adenine dinucleotide reduced + O2 + 4-Hydroxyphenylacetate → Flavin adenine dinucleotide oxidized + H2O + 3-4-Dihydroxyphenylacetate  (cytosol)

2. 3 4 dihydroxyphenylacetate 2 3 dioxygenase (DHPDO), EC 1.13.11.15
   O2 + 3-4-Dihydroxyphenylacetate → H+ + 2-Hydroxy-5-carboxymethylmuconate-Semialdehyde  (cytosol)

3. 5 carboxymethyl 2 hydroxymuconate delta isomerase (CMHMI), EC 5.3.3.10
   5-Carboxymethyl-2-hydroxymuconate → 5-Carboxy-2-oxohept-3-enedioate  (cytosol)

4. 5 carboxy 2 oxohept 3 enedioate decarboxylation (OPTCCL)
   H+ + 5-Carboxy-2-oxohept-3-enedioate → CO2 + 2-Hydroxyhepta-2-4-dienedioate  (cytosol)
   Genes: WP_022607407.1

5. 2hh24dd hydratase (2HH24DDH)
   H2O + 2-Hydroxyhepta-2-4-dienedioate → 4-Hydroxy-2-ketopimelate  (cytosol)

6. 4h2kpi Lyase (4H2KPILY), EC 4.1.2.52
   4-Hydroxy-2-ketopimelate → Pyruvate + Succinic semialdehyde  (cytosol)
   Genes: WP_022609083.1